Glycerol degradation via glycerol kinase pathway in Natronorubrum sediminis

Class: Polyol metabolism. Proteins placed by automatic annotation (unreviewed entries).

Sub-pathway: sn-glycerol 3-phosphate from glycerol
Step 1 of 1: glycerol kinase (EC 2.7.1.30). Genes: glpK (SAMN04487967_2286, A0A1H6FYI3)
  glycerol + ATP = sn-glycerol 3-phosphate + ADP + H(+) [RHEA:21644]

Sub-pathway: glycerone phosphate from sn-glycerol 3-phosphate (anaerobic route)
Step 1 of 1: glycerol-3-phosphate dehydrogenase (EC 1.1.5.3). Genes: SAMN04487967_2287 (A0A1H6FZR9)
  a quinone + sn-glycerol 3-phosphate = dihydroxyacetone phosphate + a quinol [RHEA:18977]
